Selenocompound metabolism in Bacillus hominis
Subsystem of 2817478.3 (emmamglass/ProbioticsAndWomensHealth), a genome-scale metabolic model of Bacillus hominis. It holds 9 reactions and 33 genes.
The model file names no subsystems; reactions are grouped by the subsystem or pathway that their identifiers have in BiGG, VMH, KEGG or MetaCyc, so a group may be only a fragment of its pathway.
The model names genes by KEGG entries, such as ccyn:CGC48_08115. These are probably homologs, not this organism's own genes.

1. Hydrogen selenide:NADP+ oxidoreductase (rxn32752_c), EC 1.8.1.-, 1.8.1.9
   3 NADPH + Selenite + 4 H+ <-> 3 NADP + Selenide + 3 H2O  (cytosol)
   Genes: ccyn:CGC48_08115 or mmc:Mmcs_5310 or bprs:CK3_07190 or hcv:FTV88_2844 or bwe:BcerKBAB4_1417 or taci:TDSAC_0959 or yti:FNA67_14285 or bts:Btus_0360 or bwe:BcerKBAB4_4951 or tfa:BW733_11380

2. Selenide,Water Dikinase (rxn27531_c), EC 2.7.9.3
   H2O + ATP + Selenide <-> Selenophosphate + Phosphate + AMP + H+  (cytosol)
   Genes: salo:EF888_12025 or mbs:MRBBS_2005

3. Selenocysteine synthase (rxn35492_c), EC 2.9.1.1
   L-Seryl-tRNA(Sec) + Selenophosphate <-> L-Selenocysteinyl-tRNA(Sec) + Phosphate + 2 H+  (cytosol)
   Genes: bcf:bcf_24300

4. methaneselenol:NADP+ oxidoreductase (rxn16213_c), EC 1.8.1.9
   Methylselenic acid + 2 NADPH + 3 H+ <-> Methaneselenol + 2 H2O + 2 NADP  (cytosol)
   Genes: ccyn:CGC48_08115 or mmc:Mmcs_5310 or bprs:CK3_07190 or hcv:FTV88_2844 or bwe:BcerKBAB4_1417 or taci:TDSAC_0959 or yti:FNA67_14285 or bts:Btus_0360 or bwe:BcerKBAB4_4951 or tfa:BW733_11380

5. Selenomethionine methanethiol-lyase (deaminating) (rxn03263_c), EC 4.4.1.1, 4.4.1.11
   Selenomethionine + H2O <-> Methaneselenol + NH3 + 2-Oxobutyrate  (cytosol)
   Genes: ppun:PP4_08180 or cbi:CLJ_B0032 or btb:BMB171_C4294

6. ATP:selenate adenylyltransferase (rxn23129_c), EC 2.7.7.4
   Selenate + ATP <-> Adenylylselenate + PPi  (cytosol)
   Genes: psim:KR76_22530 or bmyo:BG05_4469 or pgz:C2E15_16770 or rpd:RPD_1153 or ctyk:CTK_C12920 or maqu:Maq22A_c18930 or nmv:NITMOv2_0338 or pmob:HG718_01310 or aoz:HUE56_19560

7. O-phosphorylhomoserine phosphate-lyase (adding selenocysteine) (rxn31264_c), EC 2.5.1.48
   O-Phosphorylhomoserine + Selenocysteine <-> Phosphate + Selenocystathionine  (cytosol)
   Genes: btt:HD73_4560

8. Selenocystathionine L-homocysteine-lyase (deaminating) (rxn03379_c), EC 4.4.1.8
   Selenocystathionine + H2O <-> Selenohomocysteine + NH3 + Pyruvate  (cytosol)
   Genes: tta:Theth_1508 or bcf:bcf_24600 or btf:YBT020_20975 or fno:Fnod_0217

9. 5-methyltetrahydropteroyltri-L-glutamate:L-selenohomocysteine Se-methyltransferase (rxn16206_c), EC 2.1.1.13, 2.1.1.14
   5-Methyltetrahydropteroyltri-L-glutamate + Selenohomocysteine <-> Tetrahydropteroyltri-L-glutamate + Selenomethionine  (cytosol)
   Genes: daa:AKL17_2636 or bww:bwei_0682 or bwe:BcerKBAB4_3831

Genes: ccyn:CGC48_08115, mmc:Mmcs_5310, bprs:CK3_07190, hcv:FTV88_2844, bwe:BcerKBAB4_1417, taci:TDSAC_0959, yti:FNA67_14285, bts:Btus_0360, bwe:BcerKBAB4_4951, tfa:BW733_11380, psim:KR76_22530, bmyo:BG05_4469, pgz:C2E15_16770, rpd:RPD_1153, ctyk:CTK_C12920, maqu:Maq22A_c18930, nmv:NITMOv2_0338, pmob:HG718_01310, aoz:HUE56_19560, tta:Theth_1508, bcf:bcf_24600, btf:YBT020_20975, fno:Fnod_0217, salo:EF888_12025, mbs:MRBBS_2005, daa:AKL17_2636, bww:bwei_0682, bwe:BcerKBAB4_3831, ppun:PP4_08180, cbi:CLJ_B0032, btb:BMB171_C4294, bcf:bcf_24300, btt:HD73_4560